Organism: Pseudarthrobacter sulfonivorans. Proteins placed by automatic annotation (unreviewed entries).

Sub-pathway: (S)-dihydroorotate from bicarbonate
Step 1 of 3: carbamoyl-phosphate synthase (glutamine-hydrolyzing) (EC 6.3.5.5); glutaminase (EC 3.5.1.2). Genes: carA (AU252_21015, A0A0U3QP83)
  hydrogencarbonate + L-glutamine + 2 ATP + H2O = carbamoyl phosphate + L-glutamate + 2 ADP + phosphate + 2 H(+) [RHEA:18633]
  L-glutamine + H2O = L-glutamate + NH4(+) [RHEA:15889]
Step 1 of 3: carbamoyl-phosphate synthase (glutamine-hydrolyzing) (EC 6.3.5.5); carbamoyl-phosphate synthase (ammonia) (EC 6.3.4.16). Genes: carB (AU252_21020, A0A0U3R2H1)
  hydrogencarbonate + L-glutamine + 2 ATP + H2O = carbamoyl phosphate + L-glutamate + 2 ADP + phosphate + 2 H(+) [RHEA:18633]
  hydrogencarbonate + NH4(+) + 2 ATP = carbamoyl phosphate + 2 ADP + phosphate + 2 H(+) [RHEA:18029]
Step 2 of 3: aspartate carbamoyltransferase (EC 2.1.3.2). Genes: pyrB (AU252_21000, A0A0U3PLV7)
  carbamoyl phosphate + L-aspartate = N-carbamoyl-L-aspartate + phosphate + H(+) [RHEA:20013]
Step 3 of 3: dihydroorotase (EC 3.5.2.3). Genes: pyrC (AU252_21005, A0A0U3FI40)
  (S)-dihydroorotate + H2O = N-carbamoyl-L-aspartate + H(+) [RHEA:24296]

Sub-pathway: orotate from (S)-dihydroorotate (quinone route)
Step 1 of 1: dihydroorotate dehydrogenase (quinone) (EC 1.3.5.2). Genes: pyrD (AU252_21355, A0A0U3QDW6)
  (S)-dihydroorotate + a quinone = orotate + a quinol [RHEA:30187]

Sub-pathway: UMP from orotate
Step 1 of 2: orotate phosphoribosyltransferase (EC 2.4.2.10). Genes: pyrE (AU252_07625, A0A0U3QW13)
  orotidine 5'-phosphate + diphosphate = orotate + 5-phospho-alpha-D-ribose 1-diphosphate [RHEA:10380]
Step 2 of 2: orotidine-5'-phosphate decarboxylase (EC 4.1.1.23). Genes: pyrF (AU252_21025, A0A0U3QFV3)
  orotidine 5'-phosphate + H(+) = UMP + CO2 [RHEA:11596]

Pathway: UMP biosynthesis via de novo pathway (pyrimidine metabolism) in Pseudarthrobacter sulfonivorans.
